# Phosphotransferase system (PTS) - Sphingomonas piscis
KEGG pathway spii02060
Organism: Sphingomonas piscis (Prokaryotes > Bacteria > Alphaproteobacteria > Sphingomonas)
The steps and any description are KEGG's general ones. This genome's genes are matched to them by orthology.
Class: Environmental Information Processing > Membrane transport

## Interactions and regulation (reference wiring, genes placed by orthology)
  G7077_13580 [ptsH] activates G7077_06425 [nagE] and G7077_13585 [manXa] by phosphorylation.
  G7077_13585 [manXa] is linked to D-Mannose 6-phosphate (relation type not given).
  G7077_06425 [nagE] is linked to N-Acetyl-D-glucosamine 6-phosphate (relation type not given).
  D-Mannose is linked to G7077_13585 [manXa] (relation type not given).
  N-Acetyl-D-glucosamine is linked to G7077_06425 [nagE] (relation type not given).
  Nitrogen is linked to G7077_07160 [ptsN] (relation type not given).

## Genes
  G7077_13580: HPr family phosphocarrier protein [K02784]
  G7077_06425: PTS transporter subunit EIIC [K02804; EC 2.7.1.193]
  G7077_13585: PTS sugar transporter subunit IIA [K02793; EC 2.7.1.191]
  ptsP (G7077_06430): phosphoenolpyruvate--protein phosphotransferase [K23993; EC 2.7.3.9, 2.7.1.202]
  ptsP (G7077_05180): phosphoenolpyruvate--protein phosphotransferase [K08484; EC 2.7.3.9]
  G7077_07160: PTS transporter subunit EIIA [K02806; EC 2.7.1.-]
